Solute transport > carrier-mediated transport > BART superfamily > BASS family
Miscanthus sinensis, MapMan bin assignment (PLAZA 5.0)

Identifier: 24.2.5.1
Parent bin: Solute transport > carrier-mediated transport > BART superfamily
Child terms with annotated genes: Solute transport > carrier-mediated transport > BART superfamily > BASS family > 2-keto acid transporter (BAT) (8); Solute transport > carrier-mediated transport > BART superfamily > BASS family > small solute transporter (BASS) (3)

Solute transport > carrier-mediated transport > BART superfamily > BASS family > 2-keto acid transporter (BAT) (8):
Misin04G250600 Misin05G236300 MisinT428800 Misin02G164000 Misin15G064400 Misin06G207100 Misin01G172900 Misin03G245800

Solute transport > carrier-mediated transport > BART superfamily > BASS family > small solute transporter (BASS) (3):
Misin07G351500, Misin08G153300, Misin17G246200
